A KEGG organism pathway
Organism: Malaciobacter halophilus (Prokaryotes > Bacteria > Campylobacterota > Malaciobacter)
The steps and any description are KEGG's general ones. This genome's genes are matched to them by orthology.

Reaction sequence 1
1. Sedoheptulose 7-phosphate <=> D-glycero-beta-D-manno-Heptose 7-phosphate (R05645, EC 5.3.1.28). Catalysed by D-sedoheptulose 7-phosphate isomerase: gmhA (AHALO_1866), AHALO_2550.
2. D-glycero-beta-D-manno-Heptose 7-phosphate => D-glycero-beta-D-manno-Heptose 1,7-bisphosphate. ATP + D-glycero-beta-D-manno-Heptose 7-phosphate <=> ADP + D-glycero-beta-D-manno-Heptose 1,7-bisphosphate (R05646, EC 2.7.1.167). Catalysed by D-beta-D-heptose 7-phosphate kinase / D-beta-D-heptose 1-phosphate adenosyltransferase: waaE (AHALO_0805).
3. D-glycero-beta-D-manno-Heptose 1,7-bisphosphate => D-glycero-beta-D-manno-Heptose 1-phosphate. D-glycero-beta-D-manno-Heptose 1,7-bisphosphate + H2O <=> D-glycero-beta-D-manno-Heptose 1-phosphate + Orthophosphate (R05647, EC 3.1.3.82). Catalysed by D-glycero-D-manno-heptose 1,7-bisphosphate phosphatase: gmhB (AHALO_0801).
4. D-glycero-beta-D-manno-Heptose 1-phosphate => ADP-D-glycero-beta-D-manno-heptose. ATP + D-glycero-beta-D-manno-Heptose 1-phosphate <=> Diphosphate + ADP-D-glycero-beta-D-manno-heptose (R05644, EC 2.7.7.70). Catalysed by D-beta-D-heptose 7-phosphate kinase / D-beta-D-heptose 1-phosphate adenosyltransferase: waaE.
5. ADP-D-glycero-beta-D-manno-heptose <=> ADP-L-glycero-beta-D-manno-heptose (R05176, EC 5.1.3.20). Catalysed by ADP-L-glycero-D-manno-heptose 6-epimerase: waaD (AHALO_0804).

Reaction sequence 2
1. D-Ribulose 5-phosphate <=> D-Arabinose 5-phosphate. D-Arabinose 5-phosphate <=> D-Ribulose 5-phosphate (R01530, EC 5.3.1.13). Catalysed by arabinose-5-phosphate isomerase: kpsF (AHALO_0051).
2. D-Arabinose 5-phosphate => 3-Deoxy-D-manno-octulosonate 8-phosphate. 3-Deoxy-D-manno-octulosonate 8-phosphate + Orthophosphate <=> Phosphoenolpyruvate + D-Arabinose 5-phosphate + H2O (R03254, EC 2.5.1.55). Catalysed by 2-dehydro-3-deoxyphosphooctonate aldolase (KDO 8-P synthase): kdsA (AHALO_1933).
3. 3-Deoxy-D-manno-octulosonate 8-phosphate => 3-Deoxy-D-manno-octulosonate. 3-Deoxy-D-manno-octulosonate 8-phosphate + H2O <=> 3-Deoxy-D-manno-octulosonate + Orthophosphate (R03350, EC 3.1.3.45). Catalysed by 3-deoxy-D-manno-octulosonate 8-phosphate phosphatase (KDO 8-P phosphatase): kdsC (AHALO_1624).
4. 3-Deoxy-D-manno-octulosonate => CMP-3-deoxy-D-manno-octulosonate. CTP + 3-Deoxy-D-manno-octulosonate <=> Diphosphate + CMP-3-deoxy-D-manno-octulosonate (R03351, EC 2.7.7.38). Catalysed by 3-deoxy-manno-octulosonate cytidylyltransferase (CMP-KDO synthetase): kdsB (AHALO_1316).

Reaction sequence 3
1. UDP-N-acetyl-alpha-D-glucosamine => UDP-2-acetamido-4-dehydro-2,6-dideoxyglucose. UDP-N-acetyl-alpha-D-glucosamine <=> UDP-2-acetamido-4-dehydro-2,6-dideoxyglucose + H2O (R10266, EC 4.2.1.135). Catalysed by UDP-N-acetylglucosamine 4,6-dehydratase: AHALO_0836.
2. UDP-2-acetamido-4-dehydro-2,6-dideoxyglucose => UDP-2-acetamido-4-amino-2,4,6-trideoxy-alpha-D-glucose. UDP-2-acetamido-4-amino-2,4,6-trideoxy-alpha-D-glucose + 2-Oxoglutarate <=> UDP-2-acetamido-4-dehydro-2,6-dideoxyglucose + L-Glutamate (R04529, EC 2.6.1.34). Catalysed by UDP-N-acetylbacillosamine transaminase: AHALO_0835.
3. UDP-2-acetamido-4-amino-2,4,6-trideoxy-alpha-D-glucose => UDP-N,N'-diacetylbacillosamine. UDP-2-acetamido-4-amino-2,4,6-trideoxy-alpha-D-glucose + Acetyl-CoA <=> UDP-N,N'-diacetylbacillosamine + CoA (R10099, EC 2.3.1.203). Catalysed by UDP-N-acetylbacillosamine N-acetyltransferase: AHALO_0832.

Reaction sequence 4 (genes listed for only part of it)
1. UDP-N-acetyl-alpha-D-glucosamine => UDP-N-acetyl-2-amino-2-deoxy-D-glucuronate. UDP-N-acetyl-alpha-D-glucosamine + 2 NAD+ + H2O <=> UDP-N-acetyl-2-amino-2-deoxy-D-glucuronate + 2 NADH + 2 H+ (R00421, EC 1.1.1.136). Catalysed by UDP-N-acetyl-D-glucosamine/UDP-N-acetyl-D-galactosamine dehydrogenase: AHALO_0813.
2. UDP-N-acetyl-2-amino-2-deoxy-D-glucuronate => UDP-2-acetamido-2-deoxy-alpha-D-ribo-hex-3-uluronate. UDP-N-acetyl-2-amino-2-deoxy-D-glucuronate + NAD+ <=> UDP-2-acetamido-2-deoxy-alpha-D-ribo-hex-3-uluronate + NADH + H+ (R10140, EC 1.1.1.335). Catalysed by UDP-N-acetyl-2-amino-2-deoxyglucuronate dehydrogenase: AHALO_0814.
3. UDP-2-acetamido-2-deoxy-alpha-D-ribo-hex-3-uluronate => UDP-2-acetamido-3-amino-2,3-dideoxy-alpha-D-glucuronate. UDP-2-acetamido-2-deoxy-alpha-D-ribo-hex-3-uluronate + L-Glutamate <=> UDP-2-acetamido-3-amino-2,3-dideoxy-alpha-D-glucuronate + 2-Oxoglutarate (R10141, EC 2.6.1.98). Catalysed by UDP-2-acetamido-2-deoxy-ribo-hexuluronate aminotransferase: AHALO_0816.
4. UDP-2-acetamido-3-amino-2,3-dideoxy-alpha-D-glucuronate => UDP-2,3-diacetamido-2,3-dideoxy-alpha-D-glucuronate. Acetyl-CoA + UDP-2-acetamido-3-amino-2,3-dideoxy-alpha-D-glucuronate <=> CoA + UDP-2,3-diacetamido-2,3-dideoxy-alpha-D-glucuronate (R10100, EC 2.3.1.201). Catalysed by UDP-2-acetamido-3-amino-2,3-dideoxy-glucuronate N-acetyltransferase: AHALO_0815.
5. UDP-2,3-diacetamido-2,3-dideoxy-alpha-D-glucuronate => UDP-2,3-diacetamido-2,3-dideoxy-alpha-D-mannuronate. Reaction R09600. No gene is listed for this step.

Reaction sequence 5 (genes listed for only part of it)
1. Sedoheptulose 7-phosphate <=> D-glycero-alpha-D-manno-Heptose 7-phosphate (R09769, EC 5.3.1.28). Catalysed by D-sedoheptulose 7-phosphate isomerase: gmhA, AHALO_2550.
2. D-glycero-alpha-D-manno-Heptose 7-phosphate => D-glycero-alpha-D-manno-Heptose 1,7-bisphosphate. Reaction R09770. No gene is listed for this step.
3. D-glycero-alpha-D-manno-Heptose 1,7-bisphosphate => D-glycero-alpha-D-manno-Heptose 1-phosphate. D-glycero-alpha-D-manno-Heptose 1,7-bisphosphate + H2O <=> D-glycero-alpha-D-manno-Heptose 1-phosphate + Orthophosphate (R09771, EC 3.1.3.83). Catalysed by D-glycero-D-manno-heptose 1,7-bisphosphate phosphatase: gmhB.
4. D-glycero-alpha-D-manno-Heptose 1-phosphate => GDP-D-glycero-alpha-D-manno-heptose. Reaction R09772. No gene is listed for this step.

Further reactions
  UDP-glucose => UDP-glucuronate. UDP-glucose + H2O + 2 NAD+ <=> UDP-glucuronate + 2 NADH + 2 H+ (R00286, EC 1.1.1.22). Catalysed by UDPglucose 6-dehydrogenase: AHALO_0811.
  UDP-N-acetyl-D-galactosamine => UDP-N-acetyl-D-galactosaminuronic acid. UDP-N-acetyl-D-galactosamine + 2 NAD+ + H2O <=> UDP-N-acetyl-D-galactosaminuronic acid + 2 NADH + 2 H+ (R06894, EC 1.1.1.-). Catalysed by UDP-N-acetyl-D-glucosamine/UDP-N-acetyl-D-galactosamine dehydrogenase: AHALO_0813.
  GDP-4-amino-4,6-dideoxy-alpha-D-mannose => GDP-4-acetamido-4,6-dideoxy-alpha-D-mannose. Acetyl-CoA + GDP-4-amino-4,6-dideoxy-alpha-D-mannose <=> CoA + GDP-4-acetamido-4,6-dideoxy-alpha-D-mannose (R10514, EC 2.3.1.227). Catalysed by GDP-perosamine N-acetyltransferase: AHALO_0833.
  D-Mannose 1-phosphate <=> GDP-mannose. GTP + D-Mannose 1-phosphate <=> Diphosphate + GDP-mannose (R00885, EC 2.7.7.13). Catalysed by mannose-1-phosphate guanylyltransferase: AHALO_2572; mannose-1-phosphate guanylyltransferase / mannose-6-phosphate isomerase: AHALO_2545.
  D-Glucose 1-phosphate <=> UDP-glucose. UTP + D-Glucose 1-phosphate <=> Diphosphate + UDP-glucose (R00289, EC 2.7.7.9). Catalysed by UTP--glucose-1-phosphate uridylyltransferase: galU (AHALO_0797).
  N-Acetyl-alpha-D-glucosamine 1-phosphate => UDP-N-acetyl-alpha-D-glucosamine. UTP + N-Acetyl-alpha-D-glucosamine 1-phosphate <=> Diphosphate + UDP-N-acetyl-alpha-D-glucosamine (R00416, EC 2.7.7.23). Catalysed by bifunctional UDP-N-acetylglucosamine pyrophosphorylase / glucosamine-1-phosphate N-acetyltransferase: glmU (AHALO_2536).

The pathway described above: O-Antigen nucleotide sugar biosynthesis - Malaciobacter halophilus
KEGG pathway ahs00541
Class: Metabolism > Glycan biosynthesis and metabolism

Modules complete in this genome
  CMP-KDO biosynthesis, ribulose-5P => CMP-KDO (M00063)
  ADP-LDmanHep biosynthesis, sedoheptulose-7P => ADP-LDmanHep (M00064)
  UDP-BacNAc4NAc biosynthesis, UDP-GlcNAc => UDP-BacNAc4NAc (M01010)
